Bradyrhizobium diazoefficiens Bd1

Carbohydrate-active enzymes of this genome, by CAZy family (locus or protein name [GenBank protein]).
Taxonomy ID: 1355477
Lineage: cellular organisms; Bacteria; Pseudomonadati; Pseudomonadota; Alphaproteobacteria; Hyphomicrobiales; Nitrobacteraceae; Bradyrhizobium
Glycoside Hydrolases (GH) in 48 proteins; GlycosylTransferases (GT) in 66 proteins; Carbohydrate Esterases (CE) in 9 proteins; Carbohydrate-Binding Modules (CBM) in 6 proteins

GH1
  ACMA5K_14480 [XOW56724.1]
  ACMA5K_39710 [XOW53512.1]
  ACMA5K_22490 [XOW50330.1]
GH3
  ACMA5K_07390 [XOW55379.1]
  ACMA5K_21880 (NagZ) [XOW50216.1]
GH5
  ACMA5K_29765 [XOW51701.1]
GH10
  ACMA5K_35920 [XOW52872.1]
GH12
  ACMA5K_38580 [XOW53310.1]
  ACMA5K_37200 [XOW53097.1]
GH13
  ACMA5K_11865 (TreS) [XOW56230.1]
  ACMA5K_42175 [XOW53984.1]
  ACMA5K_11845 (TreY) [XOW56226.1]
  ACMA5K_42180 [XOW53985.1]
  ACMA5K_11870 [XOW56231.1]
GH15
  ACMA5K_11880 [XOW56233.1]
GH16
  ACMA5K_39715 [XOW53513.1]
GH17
  ACMA5K_22760 [XOW50377.1]
GH17+GT2
  ACMA5K_22750 [XOW50375.1]
GH23
  ACMA5K_20230 [XOW57816.1]
  ACMA5K_12445 [XOW56338.1]
  ACMA5K_04155 [XOW54816.1]
  ACMA5K_17880 [XOW57376.1]
  ACMA5K_19910 [XOW57757.1]
  ACMA5K_21800 [XOW50200.1]
  ACMA5K_33095 [XOW52336.1]
GH28
  ACMA5K_37090 [XOW53081.1]
GH39
  ACMA5K_35055 [XOW58293.1]
GH50
  ACMA5K_22495 (fragment) [XOW50331.1]
GH77
  ACMA5K_11875 (MalQ) [XOW56232.1]
GH79
  ACMA5K_11675 [XOW56193.1]
GH102
  ACMA5K_00950 [XOW54217.1]
GH103
  ACMA5K_12285 [XOW56309.1]
  ACMA5K_08805 [XOW55647.1]
  ACMA5K_24445 [XOW50693.1]
  ACMA5K_34685 [XOW52640.1]
  ACMA5K_22035 [XOW50244.1]
  ACMA5K_38985 [XOW53380.1]
  ACMA5K_27330 [XOW51243.1]
GH130
  ACMA5K_19890 [XOW57753.1]
GH176
  ACMA5K_32835 [XOW52287.1]
GHnc
  ACMA5K_11395 [XOW56142.1]
  ACMA5K_33965 [XOW52501.1]
  ACMA5K_40310 [XOW53624.1]
  ACMA5K_35080 [XOW52715.1]
  ACMA5K_06960 [XOW55307.1]
GT1
  ACMA5K_33180 [XOW52350.1]
GT2
  ACMA5K_18335 [XOW57461.1]
  ACMA5K_17255 [XOW57259.1]
  ACMA5K_23755 [XOW50559.1]
  ACMA5K_07610 [XOW55422.1]
  ACMA5K_31060 [XOW51949.1]
  ACMA5K_07850 [XOW55466.1]
  ACMA5K_07605 [XOW55421.1]
  ACMA5K_15390 [XOW56898.1]
  ACMA5K_34680 [XOW58289.1]
  ACMA5K_36965 (NodC) [XOW53058.1]
  ACMA5K_12180 [XOW56290.1]
  ACMA5K_15495 [XOW56918.1]
GT4
  ACMA5K_35040 [XOW52708.1]
  ACMA5K_15375 [XOW56895.1]
  ACMA5K_32845 [XOW52289.1]
  ACMA5K_29795 [XOW51707.1]
  ACMA5K_20715 [XOW57905.1]
  ACMA5K_28400 [XOW51443.1]
  ACMA5K_35075 [XOW52714.1]
  ACMA5K_19465 [XOW57675.1]
  ACMA5K_12540 [XOW56356.1]
  ACMA5K_15895 [XOW56998.1]
  ACMA5K_35060 [XOW52711.1]
  ACMA5K_13865 [XOW56606.1]
  ACMA5K_35035 [XOW52707.1]
  ACMA5K_24805 [XOW50764.1]
  ACMA5K_24795 [XOW50762.1]
  ACMA5K_19885 [XOW57752.1]
  ACMA5K_13820 [XOW56597.1]
  ACMA5K_35065 [XOW52712.1]
  ACMA5K_28405 [XOW51444.1]
  ACMA5K_15780 [XOW56975.1]
  ACMA5K_15750 [XOW56969.1]
  ACMA5K_07220 [XOW55350.1]
  ACMA5K_04940 [XOW54930.1]
GT5
  ACMA5K_32715 (GlgA) [XOW52263.1]
  ACMA5K_13460 (GlgA) [XOW56528.1]
GT9
  ACMA5K_15755 (WaaF) [XOW56970.1]
GT19
  ACMA5K_21390 (LpxB) [XOW58030.1]
GT20
  ACMA5K_02715 [XOW54548.1]
GT23
  ACMA5K_36935 [XOW53053.1]
GT26
  ACMA5K_07590 [XOW55418.1]
GT28
  ACMA5K_12705 (MurG) [XOW56387.1]
GT30
  ACMA5K_07905 [XOW55477.1]
GT32
  ACMA5K_01815 [XOW54379.1]
GT35
  ACMA5K_05065 [XOW54952.1]
GT39
  ACMA5K_34875 [XOW52675.1]
GT41
  ACMA5K_23700 [XOW50548.1]
  ACMA5K_23710 [XOW50550.1]
  ACMA5K_23705 [XOW50549.1]
  ACMA5K_17345 [XOW57275.1]
GT51
  ACMA5K_31110 [XOW51957.1]
  ACMA5K_24840 [XOW50771.1]
  ACMA5K_42135 [XOW53976.1]
  ACMA5K_23770 (PbpC) [XOW50562.1]
  ACMA5K_41955 (MtgA) [XOW53942.1]
GT119
  ACMA5K_12700 (FtsW) [XOW56386.1]
GT121
  ACMA5K_24810 [XOW50765.1]
  ACMA5K_28370 [XOW51438.1]
  ACMA5K_15770 [XOW56973.1]
GTnc
  ACMA5K_34325 [XOW52572.1]
  ACMA5K_31320 [XOW51998.1]
  ACMA5K_13810 (fragment) [XOW56595.1]
  ACMA5K_15395 [XOW56899.1]
CE4
  ACMA5K_19280 [XOW57642.1]
  ACMA5K_01470 [XOW54313.1]
  ACMA5K_25705 [XOW50935.1]
  ACMA5K_14555 (PuuE) [XOW56738.1]
  ACMA5K_36970 (NodB) [XOW53059.1]
  ACMA5K_19285 [XOW58183.1]
  ACMA5K_04225 (fragment) [XOW54827.1]
CE8
  ACMA5K_37085 [XOW53080.1]
CE11
  ACMA5K_12740 (LpxC) [XOW56394.1]
CBM48+GH13
  ACMA5K_11860 (GlgB) [XOW56229.1]
  ACMA5K_11850 (TreZ) [XOW56227.1]
  ACMA5K_11855 (GlgX) [XOW56228.1]
CBM50
  ACMA5K_02515 [XOW54513.1]
CBM50+CBM50
  ACMA5K_21935 [XOW50227.1]
CBMnc
  ACMA5K_07690 [XOW55437.1]